KBase model GCF_001412615.1: Glycolysis / Gluconeogenesis
Organism: Pyrodictium delaneyi
15 reactions and 15 genes.
The model file names no subsystems; reactions are grouped by the subsystem or pathway that their identifiers have in BiGG, VMH, KEGG or MetaCyc, so a group may be only a fragment of its pathway.

reaction | equation | compartment | EC | gene rule | PMID
rxn00172_c0: Acetate:CoA ligase (ADP-forming) | ATP + CoA + Acetate <-> ADP + Phosphate + Acetyl-CoA | cytosol | 6.2.1.13 | Pyrde_RS08745 or Pyrde_RS03840 | -
rxn00175_c0: Acetate:CoA ligase (AMP-forming) | ATP + CoA + Acetate <-> PPi + AMP + Acetyl-CoA + H+ | cytosol | 6.2.1.1 | acs | -
rxn00148_c0: ATP:pyruvate 2-O-phosphotransferase | ATP + Pyruvate <-> ADP + Phosphoenolpyruvate + H+ | cytosol | 2.7.1.40 | pyk | -
rxn00459_c0: 2-phospho-D-glycerate hydro-lyase (phosphoenolpyruvate-forming) | 2-Phospho-D-glycerate <-> H2O + Phosphoenolpyruvate | cytosol | 4.2.1.11 | eno | -
rxn02380_c0: beta-D-Glucose 6-phosphate ketol-isomerase | beta-D-Glucose 6-phosphate <-> D-fructose-6-phosphate | cytosol | 5.3.1.9 | Pyrde_RS04580 | -
rxn01106_c0: 2-Phospho-D-glycerate 2,3-phosphomutase | 2-Phospho-D-glycerate <-> 3-Phosphoglycerate | cytosol | 5.4.2.1, 5.4.2.11, 5.4.2.12 | Pyrde_RS05735 | -
rxn07191_c0: D-glyceraldehyde-3-phosphate:ferredoxin oxidoreductase | H2O + Glyceraldehyde3-phosphate + Oxidizedferredoxin <-> 3 H+ + 3-Phosphoglycerate + Reducedferredoxin | cytosol | 1.2.7.5, 1.2.7.6 | Pyrde_RS02745 | -
rxn01100_c0: ATP:3-phospho-D-glycerate 1-phosphotransferase | ATP + 3-Phosphoglycerate <-> ADP + 1,3-Bisphospho-D-glycerate | cytosol | 2.7.2.3 | Pyrde_RS08470 | -
rxn00781_c0: D-Glyceraldehyde-3-phosphate:NAD+ oxidoreductase(phosphorylating) | NAD + Phosphate + Glyceraldehyde3-phosphate <-> NADH + H+ + 1,3-Bisphospho-D-glycerate | cytosol | 1.2.1.12, 1.2.1.59 | Pyrde_RS08465 | -
rxn01103_c0: 3-Phospho-D-glyceroyl phosphate phosphohydrolase | H2O + 1,3-Bisphospho-D-glycerate -> Phosphate + H+ + 3-Phosphoglycerate | cytosol | 3.6.1.7 | Pyrde_RS07370 | -
rxn00782_c0: D-Glyceraldehyde-3-phosphate:NADP+ oxidoreductase(phosphorylating) | NADPH + H+ + 1,3-Bisphospho-D-glycerate -> NADP + Phosphate + Glyceraldehyde3-phosphate | cytosol | 1.2.1.13, 1.2.1.59 | Pyrde_RS08465 | -
rxn00747_c0: D-glyceraldehyde-3-phosphate aldose-ketose-isomerase | Glyceraldehyde3-phosphate <-> Glycerone-phosphate | cytosol | 5.3.1.1 | tpiA | -
rxn00543_c0: Ethanol:NAD+ oxidoreductase | NAD + Ethanol <-> NADH + H+ + Acetaldehyde | cytosol | 1.1.1.1, 1.1.1.71 | Pyrde_RS09500 | -
rxn00011_c0: pyruvate:thiamin diphosphate acetaldehydetransferase (decarboxylating) | Pyruvate + TPP + H+ -> CO2 + 2-Hydroxyethyl-ThPP | cytosol | 1.2.4.1, 2.2.1.6, 4.1.1.1 | ilvB and Pyrde_RS05295 | -
rxn00704_c0: alpha-D-Glucose 1-phosphate 1,6-phosphomutase | D-glucose-6-phosphate -> Glucose-1-phosphate | cytosol | 5.4.2.2, 5.4.2.5 | - | -

Genes: Pyrde_RS08745, Pyrde_RS03840, Pyrde_RS02745, pyk, Pyrde_RS08465, Pyrde_RS04580, tpiA, Pyrde_RS08470, Pyrde_RS05735, Pyrde_RS07370, Pyrde_RS09500, ilvB, Pyrde_RS05295, eno, acs